# Jcad
Organism: Mus musculus (translated from human by orthology)
Identifier: Q5DTX6
Protein name: Junctional cadherin 5-associated protein

Regulation collected from pathway and interaction resources:
Ar (Androgen receptor) regulates transcription of Jcad [HTRIdb; PMID 20610535]
Runx1 regulates transcription of Jcad [PAZAR, ReMap, DoRothEA confidence B; PMID 20019798]